Ubiquinone and other terpenoid-quinone biosynthesis - Brachybacterium vulturis
KEGG pathway brz00130
Organism: Brachybacterium vulturis (Prokaryotes > Bacteria > Actinomycetota > Brachybacterium)
Genes are placed on KEGG's reference pathway by orthology. The organism may not use every step.
Only part of this genome's gene assignments is listed here.
Class: Metabolism > Metabolism of cofactors and vitamins

[Menaquinone biosynthesis, chorismate (+ polyprenyl-PP) => menaquinol (module M00116, partly present)]
1) Chorismate <=> Isochorismate (R01717, EC 5.4.4.2). Catalysed by menaquinone-specific isochorismate synthase: CFK38_06705.
2) Isochorismate => 2-Succinyl-5-enolpyruvyl-6-hydroxy-3-cyclohexene-1-carboxylate. Isochorismate + 2-Oxoglutarate <=> 2-Succinyl-5-enolpyruvyl-6-hydroxy-3-cyclohexene-1-carboxylate + CO2 (R08165, EC 2.2.1.9). Catalysed by 2-succinyl-5-enolpyruvyl-6-hydroxy-3-cyclohexene-1-carboxylate synthase: menD (CFK38_06695).
3) 2-Succinyl-5-enolpyruvyl-6-hydroxy-3-cyclohexene-1-carboxylate => (1R,6R)-6-Hydroxy-2-succinylcyclohexa-2,4-diene-1-carboxylate. Reaction R08166.
4) (1R,6R)-6-Hydroxy-2-succinylcyclohexa-2,4-diene-1-carboxylate => 2-Succinylbenzoate. 2-Succinylbenzoate + H2O <=> (1R,6R)-6-Hydroxy-2-succinylcyclohexa-2,4-diene-1-carboxylate (R04031, EC 4.2.1.113). Catalysed by o-succinylbenzoate synthase: CFK38_06690.
5) 2-Succinylbenzoate => 2-Succinylbenzoyl-CoA. ATP + 2-Succinylbenzoate + CoA <=> AMP + Diphosphate + 2-Succinylbenzoyl-CoA (R04030, EC 6.2.1.26). Catalysed by o-succinylbenzoate---CoA ligase: CFK38_06675.
6) 2-Succinylbenzoyl-CoA <=> 1,4-Dihydroxy-2-naphthoyl-CoA. 2-Succinylbenzoyl-CoA <=> 1,4-Dihydroxy-2-naphthoyl-CoA + H2O (R07263, EC 4.1.3.36). Catalysed by naphthoate synthase: CFK38_06680.
7) 1,4-Dihydroxy-2-naphthoyl-CoA => 1,4-Dihydroxy-2-naphthoate. Reaction R07262.
8) 1,4-Dihydroxy-2-naphthoate + all-trans-Polyprenyl diphosphate => Demethylmenaquinol. all-trans-Polyprenyl diphosphate + 1,4-Dihydroxy-2-naphthoate <=> Demethylmenaquinol + Diphosphate + CO2 (R10757, EC 2.5.1.74). Catalysed by 1,4-dihydroxy-2-naphthoate polyprenyltransferase: CFK38_06670.
9) Demethylmenaquinol => Menaquinol. Demethylmenaquinol + S-Adenosyl-L-methionine <=> Menaquinol + S-Adenosyl-L-homocysteine (R09736, EC 2.1.1.163). Catalysed by demethylmenaquinone methyltransferase / 2-methoxy-6-polyprenyl-1,4-benzoquinol methylase: CFK38_12795.

[Further reactions]
  2-Methoxy-6-all-trans-polyprenyl-1,4-benzoquinol => 5-Methoxy-2-methyl-3-(all-trans-polyprenyl)benzene-1,4-diol. S-Adenosyl-L-methionine + 2-Methoxy-6-all-trans-polyprenyl-1,4-benzoquinol <=> S-Adenosyl-L-homocysteine + 5-Methoxy-2-methyl-3-(all-trans-polyprenyl)benzene-1,4-diol (R09737, EC 2.1.1.201). Catalysed by demethylmenaquinone methyltransferase / 2-methoxy-6-polyprenyl-1,4-benzoquinol methylase: CFK38_12795.
  Phylloquinone => Phylloquinol. Phylloquinone + NADH + H+ <=> Phylloquinol + NAD+ (R03816, EC 1.6.5.2). Catalysed by NAD(P)H dehydrogenase (quinone): CFK38_03820.
  Menaquinone => Menaquinol. Menaquinone + H+ + NADH <=> Menaquinol + NAD+ (R02964, EC 1.6.5.2). Catalysed by NAD(P)H dehydrogenase (quinone): CFK38_03820.
  2-Polyprenyl-6-methoxy-1,4-benzoquinone + S-Adenosyl-L-methionine <=> 2-Polyprenyl-3-methyl-6-methoxy-1,4-benzoquinone + S-Adenosyl-L-homocysteine (R08774). Catalysed by demethylmenaquinone methyltransferase / 2-methoxy-6-polyprenyl-1,4-benzoquinol methylase: CFK38_12795.
